Methylamine degradation in Sphaerisporangium krabiense

Class: One-carbon metabolism. Proteins placed by automatic annotation (unreviewed entries).

Other members. Genes: BJ981_002293 (A0A7W8Z368), BJ981_005073 (A0A7W8Z8I6), BJ981_005097 (A0A7W8Z993), BJ981_002255 (A0A7W9DPL3)
